# Inflammatory bowel disease - Mustela putorius furo (domestic ferret)
KEGG pathway mpuf05321
Organism: Mustela putorius furo (domestic ferret) (Eukaryotes > Animals > Mammals > Carnivora)
Genes are placed on KEGG's reference pathway by orthology. The organism may not use every step.
Class: Human Diseases > Immune disease

Inflammatory bowel disease (IBD), which includes Crohn disease (CD) and ulcerative colitis (UC), is characterized by chronic inflammation of the gastrointestinal tract due to environmental and genetic factors, infectious microbes, and the dysregulated immune system. Although many environmental factors (for example, geographic locations, smoking, etc.) affect the development of IBD, the most crucial might be the luminal (external) environment of the epithelial cells. There are pathogens that are found in increasing frequency in IBD. The microbial components such as flagellin, peptidoglycan, and lipopolysaccharide are recognized by receptors such as toll-like receptors (TLRs) and nucleotide-binding oligomerization domain (NOD) proteins, and also by antigen-presenting cells (APCs) in genetically susceptible host. The TLR recognition triggers the activation of NF-kappaB, leading to an inflammatory response. APC-expressed gene NOD2 has been associated with Crohn disease. In case of mutations of NOD2, negative regulation of IL-12 production is reduced with the stimulation of muramyl dipeptide (MDP), leading to CD. In addition, the APC mediates the differentiation of naive T cells into effector T cells (Th1, Th17, Th2) and natural killer T (NKT) cells. Th1 and Th17 cells produce high levels of IFN-gamma and IL-17, -22, respectively, both of which promote CD. In contrast, Th2 cells produce IL-4, -5, -10, which together with IL-13 from NKT induce UC.

Interactions and regulation (reference wiring, genes placed by orthology)
  TLR5 activates NFKB1/RELA.
  NFKB1/RELA induces expression of TNF.
  TLR2 activates NFKB1/RELA.
  TLR4 activates NFKB1/RELA.
  IFNG activates IFNGR1/IFNGR2.
  IFNGR1/IFNGR2 activates STAT1.
  STAT1 induces expression of TBX21.
  TBX21 inhibits and induces expression of IL4 and IL5.
  TBX21 induces expression of IL12RB2.
  IL12RB2 activates STAT4.
  IL12RB2 indirectly induces expression of IL18R1/IL18RAP.
  STAT4 induces expression of IL2.
  IL18R1/IL18RAP indirectly activates JUN and NFKB1/RELA.
  JUN induces expression of IFNG.
  NFKB1/RELA induces expression of IFNG.
  IL18 activates IL18R1/IL18RAP.
  NFKB1/RELA induces expression of IL12A/IL12B.
  IL12A/IL12B activates IL12RB2 and IL12RB1.
  IL12RB1 activates STAT4.
  IL12RB1 indirectly induces expression of IL18R1/IL18RAP.
  101670362 [MHC2] group (101670362 [MHC2], 101671551 [MHC2], 101673877 [MHC2], 101674777 [MHC2], 101675687 [MHC2], 101677272 [MHC2], 101678035 [MHC2], 101678178 [MHC2], 101682907 [MHC2], 101683191 [MHC2], 101683501 [MHC2], 101684722 [MHC2], 101690706 [MHC2], 101691795 [MHC2], 101692125 [MHC2], 106003441 [MHC2]) activates 101690739 [TRAV]/101686008 [TRBV].
  TGFB1/TGFB2/TGFB3 indirectly activates SMAD2/SMAD3.
  IL6 indirectly activates STAT3.
  STAT3 induces expression of IL21.
  IL21 activates IL21R.
  IL21R activates STAT3.
  STAT3 indirectly activates IL23R.
  IL23R activates STAT3.
  STAT3 induces expression of RORC and RORA.
  RORA induces expression of IL17A/IL17F and IL22.
  RORC induces expression of IL17A/IL17F and IL22.
  FOXP3 inhibits RORC.
  IL23A activates IL23R and IL12RB1.
  IL12RB1 activates STAT3.
  IL4 activates IL4R and IL2RG.
  IL2RG activates STAT6.
  STAT6 induces expression of GATA3 and IL10.
  GATA3 indirectly induces expression of IL4.
  GATA3 induces expression of IL5 and IL13.
  GATA3 indirectly inhibits IFNG.
  IL4R activates STAT6.
  MAF induces expression of IL4.
  NFATC1 induces expression of IL4.
  TGFB1/TGFB2/TGFB3 indirectly activates FOXP3.

Genes
  NFKB1 (101680542): nuclear factor NF-kappa-B p105 subunit isoform X1 [K02580]
  TNF (101687148): tumor necrosis factor isoform X1 [K03156]
  IL1A (101691850): interleukin-1 alpha [K04383]
  NFATC1 (101673044): nuclear factor of activated T-cells, cytoplasmic 1 isoform X1 [K04446]
  JUN (101680348): transcription factor AP-1 [K04448]
  SMAD2 (101691860): mothers against decapentaplegic homolog 2 isoform X1 [K04500]
  IL1B (101688006): interleukin-1 beta [K04519]
  IFNG (101693741): interferon gamma [K04687]
  STAT3 (101690716): signal transducer and activator of transcription 3 isoform X1 [K04692]
  RELA (101680239): transcription factor p65 [K04735]
  IL12RB1 (101682913): interleukin-12 receptor subunit beta-1 [K05063]
  IL12RB2 (101691811): interleukin-12 receptor subunit beta-2 isoform X1 [K05064]
  IL23R (101691534): interleukin-23 receptor [K05065]
  IL2RG (101678968): cytokine receptor common subunit gamma [K05070]
  IL4R (101671915): interleukin-4 receptor subunit alpha isoform X1 [K05071]
  IL21R (101681500): interleukin 21 receptor [K05075]
  IFNGR1 (101690491): interferon gamma receptor 1 [K05132]
  IFNGR2 (101673958): interferon gamma receptor 2 isoform X1 [K05133]
  IL18R1 (101672017): interleukin 18 receptor 1 [K05173]
  IL18RAP (101678455): interleukin 18 receptor accessory protein [K05174]
  IL6 (101671465): interleukin-6 [K05405]
  IL12A (101689314): interleukin-12 subunit alpha [K05406]
  IL12B (101676232): interleukin-12 subunit beta [K05425]
  IL23A (101687314): interleukin-23 subunit alpha isoform X1 [K05426]
  IL5 (101688037): interleukin-5 [K05428]
  IL2 (101674110): interleukin-2 [K05429]
  IL4 (101686417): interleukin-4 [K05430]
  IL21 (101672961): interleukin 21 [K05434]
  IL13 (101686707): interleukin-13 isoform X1 [K05435]
  IL10 (101672145): interleukin-10 [K05443]
  IL22 (101693444): interleukin 22 [K05445]
  IL18 (101670212): interleukin-18 [K05482]
  IL17A (101672588): interleukin 17A [K05489]
  IL17F (101672100): interleukin 17F [K05494]
  101670362: MHC class II antigen [K06752]
  101671551: MHC class II antigen [K06752]
  101673877: MHC class II antigen [K06752]
  101674777: MHC class II antigen [K06752]
  101675687: MHC class II antigen [K06752]
  101677272: MHC class II antigen [K06752]
  101678035: MHC class II antigen [K06752]
  101678178: MHC class II antigen [K06752]
  101682907: MHC class II antigen [K06752]
  101683191: MHC class II antigen [K06752]
  101683501: MHC class II antigen [K06752]
  101684722: MHC class II antigen [K06752]
  101690706: MHC class II antigen [K06752]
  101691795: MHC class II antigen [K06752]
  101692125: MHC class II antigen [K06752]
  106003441: MHC class II antigen [K06752]
  RORA (101676815): nuclear receptor ROR-alpha [K08532]
  RORC (101685091): nuclear receptor ROR-gamma isoform X1 [K08534]
  MAF (101689908): transcription factor Maf isoform X1 [K09035]
  TLR2 (101681595): toll-like receptor 2 [K10159]
  TLR4 (101690347): toll-like receptor 4 isoform X1 [K10160]
  FOXP3 (101690558): forkhead box P3 [K10163]
  NOD2 (101687569): nucleotide-binding oligomerization domain-containing protein 2 [K10165]
  TBX21 (101685037): T-box protein 21 [K10166]
  TLR5 (101693476): toll-like receptor 5 [K10168]
  101690739: T cell receptor alpha chain V region [K10784]
  101686008: T-cell receptor beta chain V region [K10785]
  STAT1 (101686596): signal transducer and activator of transcription 1-alpha/beta [K11220]
  STAT4 (101687459): signal transducer and activator of transcription 4 isoform X2 [K11222]
  STAT6 (101676980): signal transducer and activator of transcription 6 [K11225]
  TGFB1 (101670127): transforming growth factor beta-1 isoform X1 [K13375]
  TGFB2 (101677182): transforming growth factor beta-2 isoform X1 [K13376]
  TGFB3 (101678400): transforming growth factor beta-3 [K13377]
  GATA3 (101690659): GATA-binding protein 3 [K17895]
  SMAD3 (101677980): mothers against decapentaplegic homolog 3 isoform X1 [K23605]
